Organism: Tangfeifania diversioriginum. Proteins placed by automatic annotation (unreviewed entries).

Sub-pathway: protein N(6)-(lipoyl)lysine from lipoate
Step 1 of 2: lipoate--protein ligase (EC 6.3.1.20). Genes: SAMN05444280_10863 (A0A1M6F7R2)
  L-lysyl-[lipoyl-carrier protein] + (R)-lipoate + ATP = N(6)-[(R)-lipoyl]-L-lysyl-[lipoyl-carrier protein] + AMP + diphosphate + H(+) [RHEA:49288]

Pathway: protein lipoylation via exogenous pathway (protein modification) in Tangfeifania diversioriginum.
